Pathway: Peptidoglycan biosynthesis - Allomeiothermus silvanus
KEGG pathway msv00550
Organism: Allomeiothermus silvanus (Prokaryotes > Bacteria > Deinococcota > Allomeiothermus)
Projected from a reference pathway through KEGG orthologs, so not all of it need apply to this organism.
Class: Metabolism > Glycan biosynthesis and metabolism

Peptidoglycan is a macromolecule made of long aminosugar strands cross-linked by short peptides. It forms the cell wall in bacteria surrounding the cytoplasmic membrane. The glycan strands are typically comprised of repeating N-acetylglucosamine (GlcNAc) and N-acetylmuramic acid (MurNAc) disaccharides. Each MurNAc is linked to a peptide of three to five amino acid residues. Disaccharide subunits are first assembled on the cytoplasmic side of the bacterial membrane on a polyisoprenoid anchor (lipid I and II). Polymerization of disaccharide subunits by transglycosylases and cross-linking of glycan strands by transpeptidases occur on the other side of the membrane. Bacterial cell wall biosynthesis inhibitors form a major class of antibiotics.

## Reactions
- UDP-N-acetyl-alpha-D-glucosamine => UDP-N-acetyl-3-(1-carboxyvinyl)-D-glucosamine. Phosphoenolpyruvate + UDP-N-acetyl-alpha-D-glucosamine <=> UDP-N-acetyl-3-(1-carboxyvinyl)-D-glucosamine + Orthophosphate (R00660, EC 2.5.1.7). Catalysed by UDP-N-acetylglucosamine 1-carboxyvinyltransferase: Mesil_0395.
- UDP-N-acetyl-3-(1-carboxyvinyl)-D-glucosamine => UDP-N-acetylmuramate. UDP-N-acetylmuramate + NAD+ <=> UDP-N-acetyl-3-(1-carboxyvinyl)-D-glucosamine + NADH + H+ (R03191, EC 1.3.1.98). Catalysed by UDP-N-acetylmuramate dehydrogenase: Mesil_1670.
- UDP-N-acetylmuramate => UDP-N-acetylmuramoyl-L-alanine. ATP + UDP-N-acetylmuramate + L-Alanine <=> ADP + Orthophosphate + UDP-N-acetylmuramoyl-L-alanine (R03193, EC 6.3.2.8). Catalysed by UDP-N-acetylmuramate--alanine ligase: Mesil_1671.
- UDP-N-acetylmuramoyl-L-alanine => UDP-N-acetylmuramoyl-L-alanyl-D-glutamate. ATP + UDP-N-acetylmuramoyl-L-alanine + D-Glutamate <=> ADP + Orthophosphate + UDP-N-acetylmuramoyl-L-alanyl-D-glutamate (R02783, EC 6.3.2.9). Catalysed by UDP-N-acetylmuramoylalanine--D-glutamate ligase: Mesil_1674.
- UDP-N-acetylmuramoyl-L-alanyl-gamma-D-glutamyl-L-lysine + D-Alanyl-D-alanine => UDPMurNAc(oyl-L-Ala-D-gamma-Glu-L-Lys-D-Ala-D-Ala). ATP + UDP-N-acetylmuramoyl-L-alanyl-gamma-D-glutamyl-L-lysine + D-Alanyl-D-alanine <=> ADP + Orthophosphate + UDPMurNAc(oyl-L-Ala-D-gamma-Glu-L-Lys-D-Ala-D-Ala) (R04573, EC 6.3.2.10). Catalysed by UDP-N-acetylmuramoyl-tripeptide--D-alanyl-D-alanine ligase: Mesil_1677.
- UDPMurNAc(oyl-L-Ala-D-gamma-Glu-L-Lys-D-Ala-D-Ala) + di-trans,poly-cis-Undecaprenyl phosphate => MurAc(oyl-L-Ala-D-gamma-Glu-L-Lys-D-Ala-D-Ala)-diphospho-undecaprenol. UDPMurNAc(oyl-L-Ala-D-gamma-Glu-L-Lys-D-Ala-D-Ala) + di-trans,poly-cis-Undecaprenyl phosphate <=> UMP + MurAc(oyl-L-Ala-D-gamma-Glu-L-Lys-D-Ala-D-Ala)-diphospho-undecaprenol (R05629, EC 2.7.8.13). Catalysed by phospho-N-acetylmuramoyl-pentapeptide-transferase: Mesil_1675.
- MurAc(oyl-L-Ala-D-gamma-Glu-L-Lys-D-Ala-D-Ala)-diphospho-undecaprenol => Undecaprenyl-diphospho-N-acetylmuramoyl-(N-acetylglucosamine)-L-alanyl-gamma-D-glutamyl-L-lysyl-D-alanyl-D-alanine. MurAc(oyl-L-Ala-D-gamma-Glu-L-Lys-D-Ala-D-Ala)-diphospho-undecaprenol + UDP-N-acetyl-alpha-D-glucosamine <=> Undecaprenyl-diphospho-N-acetylmuramoyl-(N-acetylglucosamine)-L-alanyl-gamma-D-glutamyl-L-lysyl-D-alanyl-D-alanine + UDP (R05662, EC 2.4.1.227). Catalysed by UDP-N-acetylglucosamine--N-acetylmuramyl-(pentapeptide) pyrophosphoryl-undecaprenol N-acetylglucosamine transferase: Mesil_1672.
- UDP-N-acetylmuramoyl-L-alanyl-D-glutamate => UDP-N-acetylmuramoyl-L-alanyl-gamma-D-glutamyl-meso-2,6-diaminopimelate. ATP + UDP-N-acetylmuramoyl-L-alanyl-D-glutamate + meso-2,6-Diaminoheptanedioate <=> ADP + Orthophosphate + UDP-N-acetylmuramoyl-L-alanyl-gamma-D-glutamyl-meso-2,6-diaminopimelate (R02788, EC 6.3.2.13). Catalysed by UDP-N-acetylmuramoyl-L-alanyl-D-glutamate--2,6-diaminopimelate ligase: Mesil_2459.
- UDP-N-acetylmuramoyl-L-alanyl-gamma-D-glutamyl-meso-2,6-diaminopimelate + D-Alanyl-D-alanine => UDP-N-acetylmuramoyl-L-alanyl-D-glutamyl-6-carboxy-L-lysyl-D-alanyl-D-alanine. ATP + UDP-N-acetylmuramoyl-L-alanyl-gamma-D-glutamyl-meso-2,6-diaminopimelate + D-Alanyl-D-alanine <=> ADP + Orthophosphate + UDP-N-acetylmuramoyl-L-alanyl-D-glutamyl-6-carboxy-L-lysyl-D-alanyl-D-alanine (R04617, EC 6.3.2.10). Catalysed by UDP-N-acetylmuramoyl-tripeptide--D-alanyl-D-alanine ligase: Mesil_1677.
- UDP-N-acetylmuramoyl-L-alanyl-D-glutamyl-6-carboxy-L-lysyl-D-alanyl-D-alanine + di-trans,poly-cis-Undecaprenyl phosphate => Undecaprenyl-diphospho-N-acetylmuramoyl-L-alanyl-D-glutamyl-meso-2,6-diaminopimeloyl-D-alanyl-D-alanine. UDP-N-acetylmuramoyl-L-alanyl-D-glutamyl-6-carboxy-L-lysyl-D-alanyl-D-alanine + di-trans,poly-cis-Undecaprenyl phosphate <=> UMP + Undecaprenyl-diphospho-N-acetylmuramoyl-L-alanyl-D-glutamyl-meso-2,6-diaminopimeloyl-D-alanyl-D-alanine (R05630, EC 2.7.8.13). Catalysed by phospho-N-acetylmuramoyl-pentapeptide-transferase: Mesil_1675.
- Undecaprenyl-diphospho-N-acetylmuramoyl-L-alanyl-D-glutamyl-meso-2,6-diaminopimeloyl-D-alanyl-D-alanine => Undecaprenyl-diphospho-N-acetylmuramoyl-(N-acetylglucosamine)-L-alanyl-D-glutamyl-meso-2,6-diaminopimeloyl-D-alanyl-D-alanine. Undecaprenyl-diphospho-N-acetylmuramoyl-L-alanyl-D-glutamyl-meso-2,6-diaminopimeloyl-D-alanyl-D-alanine + UDP-N-acetyl-alpha-D-glucosamine <=> Undecaprenyl-diphospho-N-acetylmuramoyl-(N-acetylglucosamine)-L-alanyl-D-glutamyl-meso-2,6-diaminopimeloyl-D-alanyl-D-alanine + UDP (R05032, EC 2.4.1.227). Catalysed by UDP-N-acetylglucosamine--N-acetylmuramyl-(pentapeptide) pyrophosphoryl-undecaprenol N-acetylglucosamine transferase: Mesil_1672.
- UDP-N-acetyl-3-(1-carboxyvinyl)-D-glucosamine => UDP-N-acetylmuramate. UDP-N-acetylmuramate + NADP+ <=> UDP-N-acetyl-3-(1-carboxyvinyl)-D-glucosamine + NADPH + H+ (R03192, EC 1.3.1.98). Catalysed by UDP-N-acetylmuramate dehydrogenase: Mesil_1670.
- D-Alanine <=> D-Alanyl-D-alanine. ATP + 2 D-Alanine <=> ADP + Orthophosphate + D-Alanyl-D-alanine (R01150, EC 6.3.2.4). Catalysed by D-alanine-D-alanine ligase: Mesil_0661.
- di-trans,poly-cis-Undecaprenyl diphosphate => di-trans,poly-cis-Undecaprenyl phosphate. di-trans,poly-cis-Undecaprenyl diphosphate + H2O <=> di-trans,poly-cis-Undecaprenyl phosphate + Orthophosphate (R05627, EC 3.6.1.27). Catalysed by undecaprenyl-diphosphatase: Mesil_0882.

## Other genes on the map
- Mesil_1673: cell cycle protein [K03588; EC 2.4.99.28]
- Mesil_1554: rod shape-determining protein RodA [K05837; EC 2.4.99.28]
- Mesil_2605: penicillin-binding protein 2 [K05515; EC 3.4.16.4]
- Mesil_1678: Peptidoglycan glycosyltransferase [K03587; EC 3.4.16.4]

## Compounds on the reference map, across all species
UDP-N-acetyl-alpha-D-glucosamine; D-Alanine; trans,trans-Farnesyl diphosphate; UDP-N-acetylmuramoyl-L-alanyl-D-glutamate; D-Alanyl-D-alanine; UDP-N-acetylmuramate; UDP-N-acetylmuramoyl-L-alanine; di-trans,poly-cis-Undecaprenyl diphosphate; UDP-N-acetyl-3-(1-carboxyvinyl)-D-glucosamine; UDPMurNAc(oyl-L-Ala-D-gamma-Glu-L-Lys-D-Ala-D-Ala); MurAc(oyl-L-Ala-D-gamma-Glu-L-Lys-D-Ala-D-Ala)-diphospho-undecaprenol; UDP-N-acetylmuramoyl-L-alanyl-gamma-D-glutamyl-meso-2,6-diaminopimelate; UDP-N-acetylmuramoyl-L-alanyl-D-glutamyl-6-carboxy-L-lysyl-D-alanyl-D-alanine; UDP-N-acetylmuramoyl-L-alanyl-gamma-D-glutamyl-L-lysine; Undecaprenyl-diphospho-N-acetylmuramoyl-(N-acetylglucosamine)-L-alanyl-gamma-D-glutamyl-L-lysyl-D-alanyl-D-alanine; Undecaprenyl-diphospho-N-acetylmuramoyl-(N-acetylglucosamine)-L-alanyl-D-isoglutaminyl-L-lysyl-D-alanyl-D-alanine; Undecaprenyl-diphospho-N-acetylmuramoyl-(N-acetylglucosamine)-L-alanyl-D-isoglutaminyl-L-lysyl-(glycyl)5-D-alanyl-D-alanine; Crosslinked peptidoglycan; Undecaprenyl-diphospho-N-acetylmuramoyl-L-alanyl-D-glutamyl-meso-2,6-diaminopimeloyl-D-alanyl-D-alanine; Undecaprenyl-diphospho-N-acetylmuramoyl-(N-acetylglucosamine)-L-alanyl-D-glutamyl-meso-2,6-diaminopimeloyl-D-alanyl-D-alanine; Undecaprenyl-diphospho-N-acetylmuramoyl-(N-acetylglucosamine)-L-alanyl-D-isoglutaminyl-L-lysyl-(glycyl)-D-alanyl-D-alanine; Undecaprenyl-diphospho-N-acetylmuramoyl-(N-acetylglucosamine)-L-alanyl-D-isoglutaminyl-L-lysyl-(glycyl)3-D-alanyl-D-alanine; Undecaprenyl-diphospho-N-acetylmuramoyl-(N-acetylglucosamine)-L-alanyl-gamma-D-glutamyl-L-lysyl-(L-alanyl-L-alanyl)-D-alanyl-D-alanine; Undecaprenyl-diphospho-N-acetylmuramoyl-(N-acetylglucosamine)-L-alanyl-gamma-D-glutamyl-L-lysyl-(L-alanyl)-D-alanyl-D-alanine; di-trans,poly-cis-Undecaprenyl phosphate; di-trans,poly-cis-Undecaprenol; UDP-N-acetyl-alpha-D-muramoyl-L-alanyl-L-glutamate

## Related pathways
- D-Amino acid metabolism; Amino sugar and nucleotide sugar metabolism; Terpenoid backbone biosynthesis
